Pentose phosphate pathway - Buchnera aphidicola F009 (Myzus persicae)
KEGG pathway bapf00030
Organism: Buchnera aphidicola F009 (Myzus persicae) (Prokaryotes > Bacteria > Enterobacteria > Buchnera)
Derived from the reference map by orthology, which does not show that the pathway is active here.
Class: Metabolism > Carbohydrate metabolism

The pentose phosphate pathway is a process of glucose turnover that produces NADPH as reducing equivalents and pentoses as essential parts of nucleotides. There are two different phases in the pathway. One is irreversible oxidative phase in which glucose-6P is converted to ribulose-5P by oxidative decarboxylation, and NADPH is generated. The other is reversible non-oxidative phase in which phosphorylated sugars are interconverted to generate xylulose-5P, ribulose-5P, and ribose-5P. Phosphoribosyl pyrophosphate (PRPP) formed from ribose-5P is an activated compound used in the biosynthesis of histidine and purine/pyrimidine nucleotides. This pathway map also shows the Entner-Doudoroff pathway where 6-P-gluconate is dehydrated and then cleaved into pyruvate and glyceraldehyde-3P.

Pentose phosphate pathway (Pentose phosphate cycle) (module M00004, complete in this genome)
Step 1: beta-D-Glucose 6-phosphate => D-Glucono-1,5-lactone 6-phosphate. beta-D-Glucose 6-phosphate + NADP+ <=> D-Glucono-1,5-lactone 6-phosphate + NADPH + H+ (R02736, EC 1.1.1.363, 1.1.1.49). Catalysed by glucose-6-phosphate 1-dehydrogenase: zwf (BUMPF009_CDS00272). Alternatively: beta-D-Glucose 6-phosphate + NAD+ <=> D-Glucono-1,5-lactone 6-phosphate + NADH + H+ (R10907, EC 1.1.1.363). Catalysed by glucose-6-phosphate 1-dehydrogenase: zwf.
Step 2: D-Glucono-1,5-lactone 6-phosphate => 6-Phospho-D-gluconate. D-Glucono-1,5-lactone 6-phosphate + H2O <=> 6-Phospho-D-gluconate (R02035, EC 3.1.1.31). Catalysed by 6-phosphogluconolactonase: ybhe (BUMPF009_CDS00304).
Step 3: 6-Phospho-D-gluconate => D-Ribulose 5-phosphate. 6-Phospho-D-gluconate + NADP+ <=> D-Ribulose 5-phosphate + CO2 + NADPH + H+ (R01528, EC 1.1.1.44). Catalysed by 6-phosphogluconate dehydrogenase: gnd (BUMPF009_CDS00488). Alternatively: 6-Phospho-D-gluconate + NAD+ <=> D-Ribulose 5-phosphate + CO2 + NADH + H+ (R10221, EC 1.1.1.343). Catalysed by 6-phosphogluconate dehydrogenase: gnd.
Step 4: D-Ribulose 5-phosphate <=> D-Xylulose 5-phosphate (R01529, EC 5.1.3.1). Catalysed by ribulose-phosphate 3-epimerase: rpe (BUMPF009_CDS00066).
Step 5: From the product of step 3: D-Ribulose 5-phosphate <=> D-Ribose 5-phosphate. D-Ribose 5-phosphate <=> D-Ribulose 5-phosphate (R01056, EC 5.3.1.6). Catalysed by ribose 5-phosphate isomerase A: rpia (BUMPF009_CDS00187).
Step 6: D-Ribose 5-phosphate + D-Xylulose 5-phosphate <=> Sedoheptulose 7-phosphate + D-Glyceraldehyde 3-phosphate. Sedoheptulose 7-phosphate + D-Glyceraldehyde 3-phosphate <=> D-Ribose 5-phosphate + D-Xylulose 5-phosphate (R01641, EC 2.2.1.1). Catalysed by transketolase: tktb (BUMPF009_CDS00501).
Step 7: Sedoheptulose 7-phosphate + D-Glyceraldehyde 3-phosphate <=> D-Erythrose 4-phosphate + D-Fructose 6-phosphate (R08575, EC 2.2.1.2). Catalysed by transaldolase: tala (BUMPF009_CDS00502).
Step 8: D-Erythrose 4-phosphate + D-Xylulose 5-phosphate <=> D-Fructose 6-phosphate + D-Glyceraldehyde 3-phosphate. D-Fructose 6-phosphate + D-Glyceraldehyde 3-phosphate <=> D-Erythrose 4-phosphate + D-Xylulose 5-phosphate (R01067, EC 2.2.1.1). Catalysed by transketolase: tktb.
Step 9: D-Fructose 6-phosphate <=> alpha-D-Glucose 6-phosphate. alpha-D-Glucose 6-phosphate <=> D-Fructose 6-phosphate (R13199, EC 5.3.1.9). Catalysed by glucose-6-phosphate isomerase: pgi (BUMPF009_CDS00032).
Step 10: alpha-D-Glucose 6-phosphate <=> beta-D-Glucose 6-phosphate (R02739, EC 5.3.1.9). Catalysed by glucose-6-phosphate isomerase: pgi.

Formaldehyde assimilation, ribulose monophosphate pathway (module M00345, partly present)
Step 1: D-Ribulose 5-phosphate + Formaldehyde <=> D-arabino-Hex-3-ulose 6-phosphate. Reaction R05338. No gene is listed for this step.
Step 2: D-arabino-Hex-3-ulose 6-phosphate <=> D-Fructose 6-phosphate. Reaction R05339. No gene is listed for this step.
Step 3: D-Fructose 6-phosphate => D-Fructose 1,6-bisphosphate. ATP + D-Fructose 6-phosphate <=> ADP + D-Fructose 1,6-bisphosphate (R00756, EC 2.7.1.11). Catalysed by 6-phosphofructokinase 1: pfka (BUMPF009_CDS00291).
Step 4: D-Fructose 1,6-bisphosphate <=> D-Glyceraldehyde 3-phosphate. D-Fructose 1,6-bisphosphate <=> Glycerone phosphate + D-Glyceraldehyde 3-phosphate (R01068, EC 4.1.2.13). Catalysed by fructose-bisphosphate aldolase, class II: fba (BUMPF009_CDS00148).

Further reactions
D-Ribose 5-phosphate <=> 5-Phospho-alpha-D-ribose 1-diphosphate. ATP + D-Ribose 5-phosphate <=> AMP + 5-Phospho-alpha-D-ribose 1-diphosphate (R01049, EC 2.7.6.1). Catalysed by ribose-phosphate pyrophosphokinase: prsa (BUMPF009_CDS00426).
alpha-D-Glucose 6-phosphate <=> beta-D-Fructose 6-phosphate (R02740, EC 5.3.1.9). Catalysed by glucose-6-phosphate isomerase: pgi.
alpha-D-Ribose 1-phosphate <=> D-Ribose 5-phosphate (R01057, EC 5.4.2.7). Catalysed by phosphopentomutase: deob (BUMPF009_CDS00062).
2-Deoxy-D-ribose 1-phosphate <=> 2-Deoxy-D-ribose 5-phosphate (R02749, EC 5.4.2.7). Catalysed by phosphopentomutase: deob.

Compounds on the reference map, across all species
Pyruvate; D-Glucose; D-Fructose 6-phosphate; D-Ribose 5-phosphate; D-Glyceraldehyde 3-phosphate; 5-Phospho-alpha-D-ribose 1-diphosphate; D-Ribose; 3-Phospho-D-glycerate; D-Glucono-1,5-lactone; D-Ribulose 5-phosphate; 2-Dehydro-3-deoxy-D-gluconate; beta-D-Glucose; D-Xylulose 5-phosphate; D-Gluconic acid; D-Glycerate; D-Erythrose 4-phosphate; 6-Phospho-D-gluconate; D-Fructose 1,6-bisphosphate; D-Glyceraldehyde; alpha-D-Ribose 1-phosphate; 2-Phospho-D-glycerate; alpha-D-Glucose 6-phosphate; 2-Deoxy-D-ribose 1-phosphate; 2-Deoxy-D-ribose 5-phosphate; D-Ribose 1,5-bisphosphate; beta-D-Glucose 6-phosphate; D-Ribulose 1,5-bisphosphate; 6-Phospho-2-dehydro-D-gluconate; D-Glucono-1,5-lactone 6-phosphate; Deoxyribose; Sedoheptulose; 2-Amino-2-deoxy-D-gluconate; 2-Dehydro-3-deoxy-6-phospho-D-gluconate; Sedoheptulose 7-phosphate; D-arabino-Hex-3-ulose 6-phosphate; 2-Keto-D-gluconic acid; D-Glucosaminate-6-phosphate

Modules complete in this genome
Pentose phosphate pathway (Pentose phosphate cycle) (M00004)
PRPP biosynthesis, ribose-5P => PRPP (M00005)
Pentose phosphate pathway, oxidative phase, glucose-6P => ribulose-5P (M00006)
Pentose phosphate pathway, non-oxidative phase, fructose-6P => ribose-5P (M00007)

Related pathways
Glycolysis / Gluconeogenesis; Purine metabolism; Pyrimidine metabolism; Histidine metabolism; Glyoxylate and dicarboxylate metabolism; Vitamin B6 metabolism
